Organism: Vreelandella salicampi. Proteins placed by automatic annotation (unreviewed entries).

Sub-pathway: dTMP from thymine
Step 1 of 2: thymidine phosphorylase (EC 2.4.2.4); pyrimidine-nucleoside phosphorylase (EC 2.4.2.2). Genes: deoA (HZS81_01850, A0A7Z0LIG5)
  thymidine + phosphate = 2-deoxy-alpha-D-ribose 1-phosphate + thymine [RHEA:16037]

Pathway: dTMP biosynthesis via salvage pathway (pyrimidine metabolism) in Vreelandella salicampi.
